UMP biosynthesis via salvage pathway in Heyndrickxia oleronia

Class: Pyrimidine metabolism. Proteins placed by automatic annotation (unreviewed entries).

Sub-pathway: UMP from uracil
Step 1 of 1: uracil phosphoribosyltransferase (EC 2.4.2.9). Genes: upp (BWZ43_10360, A0A8E2LFS2)
  UMP + diphosphate = 5-phospho-alpha-D-ribose 1-diphosphate + uracil [RHEA:13017]

Sub-pathway: UMP from uridine
Step 1 of 1: uridine/cytidine kinase (EC 2.7.1.48). Genes: udk (BWZ43_22815, A0A8E2I4U4)
  uridine + ATP = UMP + ADP + H(+) [RHEA:16825]
  cytidine + ATP = CMP + ADP + H(+) [RHEA:24674]
